Pyridoxine 5'-phosphate biosynthesis in Xiphophorus maculatus

Class: Cofactor biosynthesis. Proteins placed by automatic annotation (unreviewed entries).

Sub-pathway: pyridoxine 5'-phosphate from D-erythrose 4-phosphate
Step 3 of 5: phosphoserine transaminase (EC 2.6.1.52). Genes: ENSXMAG00000002786.2 (M3ZKR0)
  O-phospho-L-serine + 2-oxoglutarate = 3-phosphooxypyruvate + L-glutamate [RHEA:14329]
  4-(phosphooxy)-L-threonine + 2-oxoglutarate = (R)-3-hydroxy-2-oxo-4-phosphooxybutanoate + L-glutamate [RHEA:16573]
Step 3 of 5: phosphoserine transaminase (EC 2.6.1.52). Genes: ENSXMAG00000002786.2 (A0A3B5Q2M8)
  4-(phosphooxy)-L-threonine + 2-oxoglutarate = (R)-3-hydroxy-2-oxo-4-phosphooxybutanoate + L-glutamate [RHEA:16573]
  O-phospho-L-serine + 2-oxoglutarate = 3-phosphooxypyruvate + L-glutamate [RHEA:14329]
